Fatty Acid Degradation in Nocardia jejuensis NBRC 103114
Subsystem of EMBL GEMs Nocardia jejuensis NBRC 103114, a genome-scale metabolic model of Nocardia jejuensis NBRC 103114. It holds 3 reactions and 10 genes.
The model file names no subsystems; reactions are grouped by the subsystem or pathway that their identifiers have in BiGG, VMH, KEGG or MetaCyc, so a group may be only a fragment of its pathway.

1. Acyl-CoA dehydrogenase (butanoyl-CoA) (ACOAD1), EC 1.3.99.2
   Crotonoyl-CoA + H+ + Nicotinamide adenine dinucleotide - reduced → Butanoyl-CoA + Nicotinamide adenine dinucleotide  (cytosol)
   Genes: WP_067688455.1 or WP_067698437.1 or WP_067699235.1 or WP_067699903.1 or WP_067701997.1

2. Acyl-CoA dehydrogenase (hexanoyl-CoA) (ACOAD2), EC 1.3.1.44
   H+ + Trans-Hex-2-enoyl-CoA + Nicotinamide adenine dinucleotide - reduced → Hexanoyl-CoA (n-C6:0CoA) + Nicotinamide adenine dinucleotide  (cytosol)
   Genes: WP_067688455.1 or WP_067698437.1 or WP_067699235.1

3. Fatty acid  CoA ligase  tetradecanoate (FACOAL140)
   ATP + Coenzyme A + Tetradecanoate (n-C14:0) → AMP + Diphosphate + Tetradecanoyl-CoA (n-C14:0CoA)  (cytosol)
   Genes: WP_067687856.1 or WP_067688544.1 or WP_067699743.1 or WP_067701408.1 or WP_067701828.1